Organism: Davidia involucrata
Source: MapMan bin assignment (PLAZA 5.0)

Component (2):
Dinv35964, Dinv39319

Component (2):
Dinv33966, Dinv34793

MapMan bin: Cytoskeleton organisation > plastid movement > WEB1-PMI2 actin filament reorganisation complex
Identifier: 20.5.7
Parent bin: Cytoskeleton organisation > plastid movement
Child terms with annotated genes: Cytoskeleton organisation > plastid movement > WEB1-PMI2 actin filament reorganisation complex > component WEB1 (2); Cytoskeleton organisation > plastid movement > WEB1-PMI2 actin filament reorganisation complex > component PMI2 (2)
